Pathway: Protein processing in endoplasmic reticulum - Aeromonas caviae
KEGG pathway acav04141
Organism: Aeromonas caviae (Prokaryotes > Bacteria > other Gammaproteobacteria > Aeromonas)
Derived from the reference map by orthology, which does not show that the pathway is active here.
Only part of this genome's gene assignments is listed here.
Class: Genetic Information Processing > Folding, sorting and degradation

Genes
  VI35_08615: molecular chaperone HtpG [K04079]
  VI35_14200: HSP20 family protein [K13993]
